Pathway: Styrene degradation - Cryobacterium sp. LW097
KEGG pathway cry00643
Organism: Cryobacterium sp. LW097 (Prokaryotes > Bacteria > Actinomycetota > Cryobacterium)
Genes are placed on KEGG's reference pathway by orthology. The organism may not use every step.
Class: Metabolism > Xenobiotics biodegradation and metabolism

Reactions
  Acrylamide => Acrylic acid. Acrylic acid + Ammonia <=> Acrylamide + H2O (R05551, EC 3.5.1.4). Catalysed by amidase: B7495_03595, B7495_07040.
  3-Vinylcatechol => 2-Hydroxy-6-oxoocta-2,4,7-trienoate. 3-Vinylcatechol + Oxygen <=> 2-Hydroxy-6-oxoocta-2,4,7-trienoate (R05404, EC 1.13.11.2). Catalysed by catechol 2,3-dioxygenase: B7495_16640.
  2-Phenylacetamide => Phenylacetic acid. 2-Phenylacetamide + H2O <=> Phenylacetic acid + Ammonia (R02540, EC 3.5.1.4). Catalysed by amidase: B7495_03595, B7495_07040.
